Glycosaminoglycan biosynthesis - heparan sulfate / heparin - Numenius arquata (Eurasian curlew)
KEGG pathway narq00534
Organism: Numenius arquata (Eurasian curlew) (Eukaryotes > Animals > Birds > other Neoaves)
Derived from the reference map by orthology, which does not show that the pathway is active here.
Only part of this genome's gene assignments is listed here.
Class: Metabolism > Glycan biosynthesis and metabolism

Heparan sulfate (HS) and heparin (Hep) are glycosaminoglycans with repeating disaccharide units that consist of alternating residues of alpha-D-glucosamine (GlcN) and uronic acid, the latter being either beta-D-glucuronic acid (GlcA) or alpha-L-iduronic acid (IdoA). In these sugar residues, sulfation modification may be performed at various positions. Structural studies show that Hep possesses a higher degree of sulfation than HS. The biosynthesis of HS/Hep occurs with the addition of the first GlcNAc residue by EXTL3 glycosyltransferase after completion of tetrasaccharide linkage region attached to serine residue of a core protein. The chain polymeraization is then catalyzed by EXT1 and EXT2 transferases. As the chain polymerizes, HS/Hep undergoes a series of modification reactions including N-deacetylation, N-sulfation, epimerization, and subsequently O-sulfation. As final products of biosynthesis, HS is present in the form of hepran sulfate proteoglycan (HSPG) whereas Hep exists as a sugar chain without a core protein. The proteoglycan families with HS, as well as CS (chondroitin sulfate), DS (dermatan sulfate), and KS (keratan sulfate), are composed of two main types depending on the subcellular locations: cell membrane and extracellular matrix. HS/Hep has been shown to bind to a variety of molecules, such as growth factors, chemokines, morphogens, and extracellular matrix components.

## Glycosaminoglycan biosynthesis, heparan sulfate backbone (module M00059, complete in this genome)
(1) (Gal)2 (GlcA)1 (Xyl)1 (Ser)1 => (Gal)2 (GlcA)1 (GlcNAc)1 (Xyl)1 (Ser)1. UDP-N-acetyl-D-glucosamine + G00157 <=> UDP + G00162 (R05930, EC 2.4.1.223). Catalysed by alpha-1,4-N-acetylglucosaminyltransferase EXTL2: EXTL2 (141467555).
(2) (Gal)2 (GlcA)1 (GlcNAc)1 (Xyl)1 (Ser)1 => (Gal)2 (GlcA)2 (GlcNAc)1 (Xyl)1 (Ser)1. UDP-D-glucuronate + G00162 <=> UDP + G00163 (R05935, EC 2.4.1.225). Catalysed by glucuronyl/N-acetylglucosaminyl transferase EXT1: EXT1 (141462859), EXTL1 (141474184); glucuronyl/N-acetylglucosaminyl transferase EXT2: EXT2 (141466222).
(3) (Gal)2 (GlcA)2 (GlcNAc)1 (Xyl)1 (Ser)1 => (Gal)2 (GlcA)2 (GlcNAc)2 (Xyl)1 (Ser)1. Reaction R05936.

## Glycosaminoglycan biosynthesis, linkage tetrasaccharide (module M00057, partly present)
(1) [Protein]-L-serine => (Xyl)1 (Ser)1. UDP-D-xylose + [Protein]-L-serine <=> UDP + G00154 (R05925, EC 2.4.2.26). Catalysed by protein xylosyltransferase: XYLT1 (141471746), XYLT2 (141472913).
(2) (Xyl)1 (Ser)1 => (Gal)1 (Xyl)1 (Ser)1. UDP-D-galactose + G00154 <=> UDP + G00155 (R05926, EC 2.4.1.133). Catalysed by xylosylprotein 4-beta-galactosyltransferase: B4GALT7 (141470417).
(3) (Gal)1 (Xyl)1 (Ser)1 => (Gal)2 (Xyl)1 (Ser)1. Reaction R05927.
(4) (Gal)2 (Xyl)1 (Ser)1 => (Gal)2 (GlcA)1 (Xyl)1 (Ser)1. Reaction R05928.

## Further reactions
G00164 + UDP-D-glucuronate <=> G00165 + UDP (R10138, EC 2.4.1.225). Catalysed by glucuronyl/N-acetylglucosaminyl transferase EXT1: EXT1, EXTL1; glucuronyl/N-acetylglucosaminyl transferase EXT2: EXT2.
G00165 + UDP-N-acetyl-D-glucosamine <=> G13062 + UDP (R10139, EC 2.4.1.224). Catalysed by glucuronyl/N-acetylglucosaminyl transferase EXT1: EXT1, EXTL1; glucuronyl/N-acetylglucosaminyl transferase EXT2: EXT2.

## Other genes on the map
GLCE (141470350): heparosan-N-sulfate-glucuronate 5-epimerase [K01793; EC 5.1.3.17]
NDST1 (141469800): heparan sulfate N-deacetylase/N-sulfotransferase NDST1 [K02576; EC 3.5.1.-, 2.8.2.8]
NDST2 (141469135): heparan sulfate N-deacetylase/N-sulfotransferase NDST2 [K02577; EC 3.5.1.-, 2.8.2.8]
141469700: heparan sulfate N-deacetylase/N-sulfotransferase NDST3 [K02578; EC 3.5.1.-, 2.8.2.8]
141469697: heparan sulfate N-deacetylase/N-sulfotransferase NDST4 [K02579; EC 3.5.1.-, 2.8.2.8]
HS3ST2 (141471757): [heparan sulfate]-glucosamine 3-sulfotransferase 2 [K07808; EC 2.8.2.29]
HS6ST3 (141463531): heparan sulfate 6-O-sulfotransferase HS6ST3 [K08103; EC 2.8.2.-]

## Modules complete in this genome
Glycosaminoglycan biosynthesis, heparan sulfate backbone (M00059)
